Organism: Anthoceros agrestis
Source: MapMan bin assignment (PLAZA 5.0)

Flavinylation factor (1):
AagrBONN_evm.TU.Sc2ySwM_368.2623

MapMan bin: Cellular respiration > tricarboxylic acid cycle > succinate dehydrogenase complex > assembly
Identifier: 2.3.6.2
Parent bin: Cellular respiration > tricarboxylic acid cycle > succinate dehydrogenase complex
Child terms with annotated genes: Cellular respiration > tricarboxylic acid cycle > succinate dehydrogenase complex > assembly > flavinylation factor (SDHAF2) (1)
